# Thiamine metabolism - Acetivibrio thermocellus ATCC 27405
KEGG pathway cth00730
Organism: Acetivibrio thermocellus ATCC 27405 (Prokaryotes > Bacteria > Clostridia > Acetivibrio)
The steps and any description are KEGG's general ones. This genome's genes are matched to them by orthology.
Class: Metabolism > Metabolism of cofactors and vitamins

Thiamine biosynthesis, prokaryotes, AIR (+ DXP/tyrosine) => TMP/TPP (module M00127, partly present)
(1) Sulfur-carrier protein => Adenylyl-[sulfur-carrier protein]. Sulfur-carrier protein + ATP <=> Adenylyl-[sulfur-carrier protein] + Diphosphate (R07459, EC 2.7.7.73). Catalysed by sulfur carrier protein ThiS adenylyltransferase: Cthe_0600.
(2) Adenylyl-[sulfur-carrier protein] => Thiocarboxy-[sulfur-carrier protein]. [Enzyme]-S-sulfanylcysteine + Adenylyl-[sulfur-carrier protein] + Reduced acceptor <=> AMP + Thiocarboxy-[sulfur-carrier protein] + [Enzyme]-cysteine + Acceptor (R07461, EC 2.8.1.4). Catalysed by tRNA uracil 4-sulfurtransferase: Cthe_1063.
(3) New starting compound: L-Tyrosine => Iminoglycine. L-Tyrosine + S-Adenosyl-L-methionine + Reduced acceptor <=> Iminoglycine + 4-Cresol + 5'-Deoxyadenosine + L-Methionine + Acceptor (R10246, EC 4.1.99.19). Catalysed by 2-iminoacetate synthase: Cthe_0599, Cthe_0654.
(4) 1-Deoxy-D-xylulose 5-phosphate + Iminoglycine + Thiocarboxy-[sulfur-carrier protein] => 2-[(2R,5Z)-2-Carboxy-4-methylthiazol-5(2H)-ylidene]ethyl phosphate. 1-Deoxy-D-xylulose 5-phosphate + Iminoglycine + Thiocarboxy-[sulfur-carrier protein] <=> 2-[(2R,5Z)-2-Carboxy-4-methylthiazol-5(2H)-ylidene]ethyl phosphate + Sulfur-carrier protein + 2 H2O (R10247, EC 2.8.1.10). Catalysed by thiazole synthase: Cthe_0598.
(5) 2-[(2R,5Z)-2-Carboxy-4-methylthiazol-5(2H)-ylidene]ethyl phosphate => 2-(2-Carboxy-4-methylthiazol-5-yl)ethyl phosphate. Reaction R09977. No gene is listed for this step.
(6) New starting compound: Aminoimidazole ribotide => 4-Amino-2-methyl-5-(phosphooxymethyl)pyrimidine. Aminoimidazole ribotide + S-Adenosyl-L-methionine <=> 4-Amino-2-methyl-5-(phosphooxymethyl)pyrimidine + 5'-Deoxyadenosine + L-Methionine + Formate + CO (R03472, EC 4.1.99.17). Catalysed by phosphomethylpyrimidine synthase: Cthe_0602.
(7) 4-Amino-2-methyl-5-(phosphooxymethyl)pyrimidine => 4-Amino-5-hydroxymethyl-2-methylpyrimidine diphosphate. Reaction R04509. No gene is listed for this step.
(8) 4-Amino-5-hydroxymethyl-2-methylpyrimidine diphosphate + 2-(2-Carboxy-4-methylthiazol-5-yl)ethyl phosphate => Thiamin monophosphate. 4-Amino-5-hydroxymethyl-2-methylpyrimidine diphosphate + 2-(2-Carboxy-4-methylthiazol-5-yl)ethyl phosphate <=> Thiamin monophosphate + Diphosphate + CO2 (R10712, EC 2.5.1.3). Catalysed by thiamine-phosphate pyrophosphorylase: Cthe_0601.
(9) Thiamin monophosphate => Thiamin diphosphate. Reaction R00617. No gene is listed for this step.

Further reactions
- Thiamine => Thiamin diphosphate. ATP + Thiamine <=> AMP + Thiamin diphosphate (R00619, EC 2.7.6.2). Catalysed by thiamine pyrophosphokinase: Cthe_0577.
- 4-Amino-5-hydroxymethyl-2-methylpyrimidine diphosphate + 4-Methyl-5-(2-phosphooxyethyl)thiazole => Thiamin monophosphate. 4-Amino-5-hydroxymethyl-2-methylpyrimidine diphosphate + 4-Methyl-5-(2-phosphooxyethyl)thiazole <=> Diphosphate + Thiamin monophosphate (R03223, EC 2.5.1.3). Catalysed by thiamine-phosphate pyrophosphorylase: Cthe_0601.
- Thiamin diphosphate => Thiamin triphosphate. Thiamin diphosphate + ADP <=> Thiamin triphosphate + AMP (R11319, EC 2.7.4.3). Catalysed by adenylate kinase: Cthe_2924.
- D-Glyceraldehyde 3-phosphate + Pyruvate => 1-Deoxy-D-xylulose 5-phosphate. Pyruvate + D-Glyceraldehyde 3-phosphate <=> 1-Deoxy-D-xylulose 5-phosphate + CO2 (R05636, EC 2.2.1.7). Catalysed by 1-deoxy-D-xylulose-5-phosphate synthase: Cthe_0828.
- [Enzyme]-cysteine + L-Cysteine => [Enzyme]-S-sulfanylcysteine. [Enzyme]-cysteine + L-Cysteine <=> [Enzyme]-S-sulfanylcysteine + L-Alanine (R07460, EC 2.8.1.7). Catalysed by cysteine desulfurase: Cthe_0720, Cthe_1064.

Other genes on the map
- Cthe_0575: ribosome small subunit-dependent GTPase
- Cthe_1516: ribosome small subunit-dependent GTPase
